Hexose metabolism in Allorhizobium ampelinum S4

Class: Carbohydrate metabolism. Proteins placed by automatic annotation (unreviewed entries).

Member: aldose 1-epimerase (EC 5.1.3.3). Genes: galM (Avi_4249, B9JUF4)
  alpha-D-glucose = beta-D-glucose [RHEA:10264]
